NAD(+) biosynthesis in [Clostridium] scindens ATCC 35704

Class: Cofactor biosynthesis. Proteins placed by automatic annotation (unreviewed entries).

Sub-pathway: iminoaspartate from L-aspartate (oxidase route)
Step 1 of 1: L-aspartate oxidase (EC 1.4.3.16). Genes: nadB (HDCHBGLK_00178, A0A494WL70)
  L-aspartate + O2 = iminosuccinate + H2O2 [RHEA:25876]

Sub-pathway: nicotinate D-ribonucleotide from nicotinate
Step 1 of 1: nicotinate phosphoribosyltransferase (EC 6.3.4.21). Genes: pncB2 (HDCHBGLK_01425, B0NI25)
  5-phospho-alpha-D-ribose 1-diphosphate + nicotinate + ATP + H2O = nicotinate beta-D-ribonucleotide + ADP + phosphate + diphosphate [RHEA:36163]

Sub-pathway: quinolinate from iminoaspartate
Step 1 of 1: quinolinate synthase (EC 2.5.1.72). Genes: nadA (HDCHBGLK_00179, A0A494WEB7)
  iminosuccinate + dihydroxyacetone phosphate = quinolinate + phosphate + 2 H2O + H(+) [RHEA:25888]

Sub-pathway: nicotinate D-ribonucleotide from quinolinate
Step 1 of 1: nicotinate-nucleotide diphosphorylase (carboxylating) (EC 2.4.2.19). Genes: nadC (HDCHBGLK_00177, A0A494WEC1)
  nicotinate beta-D-ribonucleotide + CO2 + diphosphate = quinolinate + 5-phospho-alpha-D-ribose 1-diphosphate + 2 H(+) [RHEA:12733]

Sub-pathway: deamido-NAD(+) from nicotinate D-ribonucleotide
Step 1 of 1: nicotinate-nucleotide adenylyltransferase (EC 2.7.7.18). Genes: nadD (HDCHBGLK_03051, B0NAL9)
  nicotinate beta-D-ribonucleotide + ATP + H(+) = deamido-NAD(+) + diphosphate [RHEA:22860]

Sub-pathway: NAD(+) from deamido-NAD(+) (L-Gln route)
Step 1 of 1: NAD(+) synthase (glutamine-hydrolyzing) (EC 6.3.5.1). Genes: nadE_3 (HDCHBGLK_03386, A0A494WVY0)
  deamido-NAD(+) + L-glutamine + ATP + H2O = L-glutamate + AMP + diphosphate + NAD(+) + H(+) [RHEA:24384]
